# CALHM4
Organism: Homo sapiens

Predicted complexes listed under this subunit:
CALHM4, PADI3, PADI4 [hu.MAP2]
CALHM4, LYG2, CRYBG1 [hu.MAP3]